Integrin signaling - Anoplophora glabripennis (Asian longhorned beetle)
KEGG pathway agb04518
Organism: Anoplophora glabripennis (Asian longhorned beetle) (Eukaryotes > Animals > Insects > Coleoptera)
Derived from the reference map by orthology, which does not show that the pathway is active here.

[Interactions and regulation (reference wiring, genes placed by orthology)]
LanA group (LanA, LanB1, 108906174 [LAMA1_2], 108906185 [LAMA1_2], 108905811 [LAMC1], 108905813 [LAMC1]) activates 108911674 [ITGB1].
vkg group (vkg, 108916468 [COL1A], 108909457 [COL4A], 108908678 [COL9A]) activates 108911674 [ITGB1].
LanA group activates 108911674 [ITGB1].
vkg group activates 108911674 [ITGB1].
LanA group activates 108911674 [ITGB1].
108907585 [THBS2S] activates 108911674 [ITGB1].
LanA group activates 108911674 [ITGB1].
108907585 [THBS2S] activates 108911674 [ITGB1].
vkg group activates 108911674 [ITGB1].
vkg group activates 108911674 [ITGB1].
LanA group activates 108911674 [ITGB1].
108907585 [THBS2S] activates the complex of 108911674 [ITGB1] + 108908321 [ITGA4].
LanB1 group (vkg, LanA, LanB1, 108916468 [COL1A], 108909457 [COL4A], 108908678 [COL9A], 108907585 [THBS2S], 108906174 [LAMA1_2], 108906185 [LAMA1_2], 108905811 [LAMC1], 108905813 [LAMC1], 108917144 [VWF]) activates the complex of 108911674 [ITGB1] + 108908321 [ITGA4].
The complex of 108911674 [ITGB1] + 108908321 [ITGA4] activates cher/jbug, rhea, 108904086 [VCL], 108912452 [PXN], 108910222 [ACTN1_4], 108909179 [FERMT2], the complex of 108909589 [PARV] + stck + Ilk, 108908870 [PTK2] and Src64B.
108912452 [PXN] activates 108903448 [ACTB_G1] group (108903448 [ACTB_G1], 108908261 [ACTB_G1], 108909424 [ACTB_G1], 108915778 [ACTB_G1]).
108904086 [VCL] activates 108903448 [ACTB_G1] group.
rhea activates 108903448 [ACTB_G1] group.
cher/jbug activates 108903448 [ACTB_G1] group.
The complex of 108909589 [PARV] + stck + Ilk activates 108903448 [ACTB_G1] group.
108910222 [ACTN1_4] activates 108903448 [ACTB_G1] group.
Src64B activates Pi3K21B/Pi3K92E.
Pi3K21B/Pi3K92E indirectly activates 108911248 [AKT].
108911248 [AKT] activates Tor by phosphorylation.
108908870 [PTK2] activates Pi3K21B/Pi3K92E.
Ilk inhibits sgg by phosphorylation.
Ilk activates 108911248 [AKT] by phosphorylation.
sgg inhibits 108910042 [CTNNB1] by phosphorylation.
108910042 [CTNNB1] indirectly activates 108911534 [CCND2]/108909684 [CCND3].
Rac1 group (Rac1, Mtl, 108903310 [RAC1], 108903602 [RAC1]) indirectly activates 108903448 [ACTB_G1] group.
108916043 [CDC42] indirectly activates 108903448 [ACTB_G1] group.
Egfr group (Egfr, 108905430 [FLT1], 108905431 [FLT1], 108905458 [FLT1], 108905775 [IGF1R]) binds dock/111692381 [NCK2].
dock/111692381 [NCK2] binds stck.

[Genes]
108916468: fibril-forming collagen alpha chain [K06236]
vkg (108909114): collagen alpha-1(IV) chain [K06237]
108909457: collagen alpha-1(IV) chain [K06237]
108908678: collagen alpha-3(IX) chain-like [K08131]
108906174: laminin subunit alpha-1-like [K05637]
108906185: laminin subunit alpha-2 [K05637]
LanA (108911043): laminin subunit alpha [K06240]
LanB1 (108910087): laminin subunit beta-1 [K05636]
108905811: laminin subunit gamma-1 [K05635]
108905813: laminin subunit gamma-1-like isoform X1 [K05635]
108911674: integrin beta-PS isoform X1 [K05719]
108907585: cartilage oligomeric matrix protein [K04659]
108908321: integrin alpha-PS5-like [K06483]
108917144: hemocytin isoform X1 [K03900]
cher (108906795): filamin-A isoform X1 [K04437]
jbug (108910726): filamin-A isoform X1 [K04437]
rhea (108915405): talin-2 isoform X1 [K06271]
108912452: paxillin isoform X1 [K05760]
108904086: vinculin isoform X1 [K05700]
108910222: alpha-actinin, sarcomeric isoform X1 [K05699]
108909179: unc-112-related protein [K17083]
108909589: beta-parvin [K06275]
Ilk (108909905): integrin-linked protein kinase [K06272; EC 2.7.11.1]
stck (108911809): LIM and senescent cell antigen-like-containing domain protein 1 isoform X1 [K23354]
108903448: actin, cytoplasmic A3a [K05692]
108908261: actin, muscle-like [K05692]
108909424: actin-3-like [K05692]
108915778: actin, muscle [K05692]
108903310: ras-like GTP-binding protein RhoL [K04392]
108903602: ras-like GTP-binding protein RhoL [K04392]
Rac1 (108909622): ras-related protein Rac1 [K04392]
Mtl (108910013): ras-related C3 botulinum toxin substrate 1 [K04392]
108916043: cdc42 homolog [K04393]
sgg (108911124): glycogen synthase kinase-3 beta isoform X1 [K03083; EC 2.7.11.26]
108910042: armadillo segment polarity protein isoform X1 [K02105]
108911534: G1/S-specific cyclin-D2-like [K10151]
108909684: G1/S-specific cyclin-D3-like [K10152]
108911248: RAC serine/threonine-protein kinase [K04456; EC 2.7.11.1]
Tor (108911584): serine/threonine-protein kinase Tor [K07203; EC 2.7.11.1]
108908870: focal adhesion kinase 1 isoform X1 [K05725; EC 2.7.10.2]
Src64B (108909802): tyrosine-protein kinase Src64B [K05704; EC 2.7.10.2]
Pi3K92E (108908090): phosphatidylinositol 4,5-bisphosphate 3-kinase catalytic subunit delta isoform [K00922; EC 2.7.1.153]
Pi3K21B (108916999): phosphatidylinositol 3-kinase regulatory subunit alpha isoform X1 [K02649]
Egfr (108907320): epidermal growth factor receptor isoform X1 [K04361; EC 2.7.10.1]
108905775: receptor-type guanylate cyclase gcy-12-like [K05087; EC 2.7.10.1]
108905430: vascular endothelial growth factor receptor 1 isoform X1 [K05096; EC 2.7.10.1]
108905431: vascular endothelial growth factor receptor 1 isoform X1 [K05096; EC 2.7.10.1]
108905458: vascular endothelial growth factor receptor 1-like [K05096; EC 2.7.10.1]
dock (108914624): cytoplasmic protein NCK1 isoform X1 [K19862]
111692381: spectrin alpha chain, non-erythrocytic 1-like [K19862]
